UDP-N-acetyl-alpha-D-glucosamine biosynthesis in Saccharomonospora piscinae

Class: Nucleotide-sugar biosynthesis. Proteins placed by automatic annotation (unreviewed entries).

Sub-pathway: UDP-N-acetyl-alpha-D-glucosamine from N-acetyl-alpha-D-glucosamine 1-phosphate
Step 1 of 1: UDP-N-acetylglucosamine diphosphorylase (EC 2.7.7.23); glucosamine-1-phosphate N-acetyltransferase (EC 2.3.1.157). Genes: glmU (B1813_10055, A0A1V9A617)
  N-acetyl-alpha-D-glucosamine 1-phosphate + UTP + H(+) = UDP-N-acetyl-alpha-D-glucosamine + diphosphate [RHEA:13509]
  alpha-D-glucosamine 1-phosphate + acetyl-CoA = N-acetyl-alpha-D-glucosamine 1-phosphate + CoA + H(+) [RHEA:13725]
